One subsystem of EMBL GEMs Meiothermus rufus DSM 22234, a genome-scale metabolic model of Meiothermus rufus DSM 22234: 92 reactions and 54 genes.
The model file names no subsystems; reactions are grouped by the subsystem or pathway that their identifiers have in BiGG, VMH, KEGG or MetaCyc, so a group may be only a fragment of its pathway.

- AMP + ATP <=> 2 ADP in the cytosol. Adenylate kinase (EC 2.7.4.3), encoded by WP_027882088.1.
- AMP + GTP <=> ADP + GDP in the cytosol. Adentylate kinase (GTP) (EC 2.7.4.4), encoded by WP_027882088.1.
- 2 ATP + H+ => P1,P4-Bis(5'-adenosyl) tetraphosphate + Diphosphate in the cytosol. Ap4A synthetase (EC 2.7.7), encoded by WP_027882596.1.
- P1,P4-Bis(5'-adenosyl) tetraphosphate + H2O => 2 ADP + 2 H+ in the cytosol. Ap4A hydrolase (EC 3.6.1.41), no gene assigned.
- ATP + H+ + H2O => ITP + Ammonium in the cytosol. ATP amine hydrolysis (spontaneous) (EC 3.5.4.18), spontaneous (no gene).
- AMP + ITP <=> ADP + IDP in the cytosol. Adentylate kinase (ITP), encoded by WP_027882088.1.
- H2O + ITP => H+ + IDP + Phosphate in the cytosol. Nucleoside-triphosphatase (ITP) (EC 3.6.1.5), encoded by WP_027883510.1.
- H2O + ITP => H+ + IMP + Diphosphate in the cytosol. Nucleoside triphosphate pyrophosphorylase (itp) (EC 3.6.1.8), encoded by WP_027882116.1.
- Cytosine + H+ + H2O => Ammonium + Uracil in the cytosol. Cytosine deaminase (EC 3.5.4.1), encoded by WP_027882394.1.
- 5,6-dihydrouracil + NAD+ <=> H+ + NADH + Uracil in the cytosol. Dihydrouracil dehydrogenase (NAD) (EC 1.3.1.1), no gene assigned.
- Deoxyuridine + Phosphate <=> 2-Deoxy-D-ribose 1-phosphate + Uracil in the cytosol. Deoxyuridine phosphorylase (EC 2.4.2.4), encoded by WP_027882156.1 or WP_027882214.1.
- Deoxyadenosine + Phosphate <=> 2-Deoxy-D-ribose 1-phosphate + Adenine in the cytosol. Purine-nucleoside phosphorylase (Deoxyadenosine) (EC 2.4.2.1), encoded by WP_027882156.1 or WP_027882214.1.
- Deoxyguanosine + Phosphate <=> 2-Deoxy-D-ribose 1-phosphate + Guanine in the cytosol. Purine-nucleoside phosphorylase (Deoxyguanosine) (EC 2.4.2.4), encoded by WP_027882156.1 or WP_027882214.1.
- Deoxyinosine + Phosphate <=> 2-Deoxy-D-ribose 1-phosphate + Hypoxanthine in the cytosol. Purine-nucleoside phosphorylase (Deoxyinosine) (EC 2.4.2.4), encoded by WP_027882156.1 or WP_027882214.1.
- H2O + Hypoxanthine + NAD+ => H+ + NADH + Xanthine in the cytosol. Hypoxanthine dehydrogenase (EC 1.17.1.4), encoded by WP_027883383.1 or WP_036270268.1 or (WP_027881167.1 and WP_027881168.1).
- Phosphate + Xanthosine <=> Alpha-D-Ribose 1-phosphate + Xanthine in the cytosol. Purine-nucleoside phosphorylase (Xanthosine) (EC 2.4.2.1), encoded by WP_027882156.1 or WP_027882214.1.
- Adenosine + Phosphate <=> Adenine + Alpha-D-Ribose 1-phosphate in the cytosol. Purine-nucleoside phosphorylase (Adenosine) (EC 2.4.2.1), encoded by WP_027882156.1 or WP_027882214.1.
- Adenine + H+ + H2O => Hypoxanthine + Ammonium in the cytosol. Adenine deaminase (EC 3.5.4.2), encoded by WP_027881298.1.
- Hypoxanthine + 5-Phospho-alpha-D-ribose 1-diphosphate => IMP + Diphosphate in the cytosol. Hypoxanthine phosphoribosyltransferase (Hypoxanthine) (EC 2.4.2.8), encoded by WP_027881475.1 or WP_027882813.1.
- Inosine + Phosphate <=> Hypoxanthine + Alpha-D-Ribose 1-phosphate in the cytosol. Purine-nucleoside phosphorylase (Inosine) (EC 2.4.2.15), encoded by WP_027882156.1 or WP_027882214.1.
- Guanosine + Phosphate <=> Guanine + Alpha-D-Ribose 1-phosphate in the cytosol. Purine-nucleoside phosphorylase (Guanosine) (EC 2.4.2.15), encoded by WP_027882156.1 or WP_027882214.1.
- Guanine + H+ + H2O => Ammonium + Xanthine in the cytosol. Guanine deaminase (EC 3.5.4.3), encoded by WP_027881297.1.
- H2O + NAD+ + Xanthine => H+ + NADH + Urate in the cytosol. Xanthine dehydrogenase (EC 1.17.1.4), encoded by WP_027883383.1 or WP_036270268.1 or (WP_027881167.1 and WP_027881168.1).
- 5-Phospho-alpha-D-ribose 1-diphosphate + Xanthine => Diphosphate + Xanthosine 5'-phosphate in the cytosol. Xanthine phosphoribosyltransferase (EC 2.4.2.8), encoded by WP_027882813.1.
- H2O + Xanthosine 5'-phosphate => Phosphate + Xanthosine in the cytosol. 5'-nucleotidase (XMP) (EC 3.1.3.5), encoded by WP_027881959.1.
- Guanine + 5-Phospho-alpha-D-ribose 1-diphosphate => GMP + Diphosphate in the cytosol. Guanine phosphoribosyltransferase (EC 2.4.2.8), encoded by WP_027881475.1 or WP_027882813.1 or WP_036270662.1.
- ATP + GMP <=> ADP + GDP in the cytosol. Guanylate kinase (GMP:ATP) (EC 2.7.4.8), encoded by WP_027881635.1.
- GMP + H2O => Guanosine + Phosphate in the cytosol. 5'-nucleotidase (GMP) (EC 3.1.3.5), encoded by WP_027881959.1.
- Phosphate + Uridine <=> Alpha-D-Ribose 1-phosphate + Uracil in the cytosol. Pyrimidine-nucleoside phosphorylase (uracil) (EC 2.4.2.3), encoded by WP_027882891.1.
- 5-Phospho-alpha-D-ribose 1-diphosphate + Uracil => Diphosphate + UMP in the cytosol. Uracil phosphoribosyltransferase (EC 2.4.2.9), encoded by WP_027881152.1 or WP_027881379.1.
- H2O + UMP => Phosphate + Uridine in the cytosol. 5'-nucleotidase (UMP) (EC 3.1.3.5), encoded by WP_027881959.1 or WP_027882818.1.
- ATP + Uridine => ADP + H+ + UMP in the cytosol. Uridine kinase  ATPUridine (EC 2.7.1.48), encoded by WP_027883105.1.
- ATP + UMP <=> ADP + UDP in the cytosol. UMP kinase (EC 2.7.4.4), encoded by WP_027883304.1 or WP_051195616.1.
- GTP + Uridine => GDP + H+ + UMP in the cytosol. Uridine kinase (GTP:Uridine) (EC 2.7.1.48), encoded by WP_027883105.1.
- Adenine + 5-Phospho-alpha-D-ribose 1-diphosphate => AMP + Diphosphate in the cytosol. Adenine phosphoribosyltransferase (EC 2.4.2.8), encoded by WP_036270662.1.
- ATP + CMP <=> ADP + CDP in the cytosol. Cytidylate kinase (CMP) (EC 2.7.4.25), encoded by WP_027883304.1 or WP_051195616.1.
- ATP + CDP <=> ADP + CTP in the cytosol. Nucleoside-diphosphate kinase (ATP:CDP) (EC 2.7.4.6), encoded by WP_027883580.1.
- CTP + H2O => CMP + H+ + Diphosphate in the cytosol. Nucleoside triphosphate pyrophosphorylase (ctp) (EC 3.6.1.8), encoded by WP_027882152.1 or WP_027883454.1.
- CDP + H+ + Phosphoenolpyruvate => CTP + Pyruvate in the cytosol. Pyruvate kinase(4) (EC 2.7.1.40), encoded by WP_027882347.1.
- CDP + Reduced thioredoxin => DCDP + H2O + Oxidized thioredoxin in the cytosol. Ribonucleoside-diphosphate reductase (CDP) (EC 1.17.4.1), encoded by WP_027881157.1 or WP_027881637.1 or WP_036270093.1.
- ATP + DCMP <=> ADP + DCDP in the cytosol. Cytidylate kinase (dCMP) (EC 2.7.4.25), encoded by WP_027883304.1 or WP_051195616.1.
- ATP + DCDP <=> ADP + DCTP in the cytosol. Nucleoside-diphosphate kinase (ATP:dCDP) (EC 2.7.4.6), encoded by WP_027883580.1.
- DCTP + H+ + H2O => DUTP + Ammonium in the cytosol. DCTP deaminase (EC 3.5.4.13), encoded by WP_027881703.1.
- DUTP + H2O => DUMP + H+ + Diphosphate in the cytosol. DUTP diphosphatase (EC 3.6.1.23), encoded by WP_027881948.1.
- DUMP + H2O => Deoxyuridine + Phosphate in the cytosol. 5'-nucleotidase (dUMP) (EC 3.1.3.89), encoded by WP_027881959.1 or WP_027882818.1.
- ATP + Deoxyuridine => ADP + DUMP + H+ in the cytosol. Deoxyuridine kinase (ATP:Deoxyuridine) (EC 2.7.1.21), encoded by WP_036270469.1.
- DUMP + 5,10-Methylenetetrahydrofolate => 7,8-Dihydrofolate + DTMP in the cytosol. Thymidylate synthase (EC 2.1.1.45), encoded by WP_027881434.1 or WP_027882426.1.
- ATP + DTMP <=> ADP + DTDP in the cytosol. DTMP kinase (EC 2.7.4.9), encoded by WP_027882719.1.
- ATP + DTDP <=> ADP + DTTP in the cytosol. Nucleoside-diphosphate kinase (ATP:dTDP) (EC 2.7.4.6), encoded by WP_027883580.1.
- DTTP + H2O => DTMP + H+ + Diphosphate in the cytosol. Nucleoside triphosphate pyrophosphorylase (dttp) (EC 3.6.1.19), encoded by WP_027881948.1 or WP_027882152.1.
- DTMP + H2O => Phosphate + Thymidine in the cytosol. 5'-nucleotidase (dTMP) (EC 3.1.3.89), encoded by WP_027881959.1 or WP_027882818.1.
- ATP + Thymidine => ADP + DTMP + H+ in the cytosol. Thymidine kinase (ATP:thymidine) (EC 2.7.1.21), encoded by WP_036270469.1.
- ATP + DUMP <=> ADP + DUDP in the cytosol. Uridylate kinase (dUMP) (EC 2.7.4.9), encoded by WP_027882719.1 or WP_027883304.1 or WP_051195616.1.
- ATP + DUDP <=> ADP + DUTP in the cytosol. Nucleoside-diphosphate kinase (ATP:dUDP) (EC 2.7.4.6), encoded by WP_027883580.1.
- DCTP + H2O => DCMP + H+ + Diphosphate in the cytosol. Nucleoside triphosphate pyrophosphorylase (dctp) (EC 3.6.1.65), encoded by WP_027881948.1 or WP_027882152.1 or WP_027883454.1.
- DCMP + H2O => Deoxycytidine + Phosphate in the cytosol. 5'-nucleotidase (dCMP) (EC 3.1.3.89), encoded by WP_027881959.1.
- Deoxycytidine + H+ + H2O => Deoxyuridine + Ammonium in the cytosol. Deoxycytidine deaminase (EC 3.5.4.5), encoded by WP_027882269.1.
- 2 GTP => 2 Diphosphate + Cyclic diguanosine monophosphate in the cytosol. Diguanylate cyclase, encoded by WP_027881180.1 or WP_027881494.1 or WP_027881813.1 or WP_027881843.1 or WP_027882129.1 or WP_027882430.1 or WP_027882677.1 or WP_027882835.1 or WP_027883144.1 or WP_027883300.1 or WP_051195716.1.
- GTP + H+ + H2O => Ammonium + XTP in the cytosol. GTP amine hydrolysis (spontaneous), spontaneous (no gene).
- H2O + XTP => H+ + Diphosphate + Xanthosine 5'-phosphate in the cytosol. Nucleoside triphosphate pyrophosphorylase (xtp) (EC 3.6.1.66), encoded by WP_027882116.1.
- H2O + Inosine => Hypoxanthine + D-Ribose in the cytosol. Inosine hydrolase (EC 3.2.2.8), no gene assigned.
- H2O + 5-Phosphoguanylyl(3->5)guanosine => 2 GMP + H+ in the cytosol. Linear diguanylate phosphodiesterase, no gene assigned.
- ATP + GDP <=> ADP + GTP in the cytosol. Nucleoside-diphosphate kinase (ATP:GDP) (EC 2.7.4.6), encoded by WP_027883580.1.
- ATP + UDP <=> ADP + UTP in the cytosol. Nucleoside-diphosphate kinase (ATP:UDP) (EC 2.7.4.6), encoded by WP_027883580.1.
- H2O + UTP => H+ + Diphosphate + UMP in the cytosol. Nucleoside triphosphate pyrophosphorylase (utp) (EC 3.6.1.8), encoded by WP_027882152.1.
- ATP + H+ + Nicotinate D-ribonucleotide <=> Deamino-NAD+ + Diphosphate in the cytosol. Nicotinate-nucleotide adenylyltransferase (EC 2.7.7.18), encoded by WP_051195718.1.
- CMP + H2O => Cytidine + Phosphate in the cytosol. 5'-nucleotidase (CMP) (EC 3.1.3.91), encoded by WP_027881959.1.
- Cytidine + H+ + H2O => Ammonium + Uridine in the cytosol. Cytidine deaminase (EC 3.5.4.5), encoded by WP_027882269.1.
- ATP + Cytidine => ADP + CMP + H+ in the cytosol. ATP:cytidine 5'-phosphotransferase (EC 2.7.1.48), encoded by WP_027883105.1.
- Cytidine + GTP => CMP + GDP + H+ in the cytosol. Cytidine kinase (GTP) (EC 2.7.1.48), encoded by WP_027883105.1.
- AMP + H2O => Adenosine + Phosphate in the cytosol. 5'-nucleotidase (AMP) (EC 3.1.3.5), encoded by WP_027881959.1.
- Adenosine + ATP => ADP + AMP + H+ in the cytosol. Adenosine kinase (EC 2.7.1.74), encoded by WP_027881481.1 or WP_027882088.1.
- GTP + H2O => GMP + H+ + Diphosphate in the cytosol. Nucleoside triphosphate pyrophosphorylase (gtp) (EC 3.6.1.8), encoded by WP_027882152.1.
- ATP + H2O => AMP + H+ + Diphosphate in the cytosol. Nucleoside triphosphate pyrophosphorylase (atp) (EC 3.6.1.8), encoded by WP_027882152.1.
- H+ + Phosphoenolpyruvate + UDP => Pyruvate + UTP in the cytosol. Pyruvate kinase(2) (EC 2.7.1.40), encoded by WP_027882347.1.
- GDP + H+ + Phosphoenolpyruvate => GTP + Pyruvate in the cytosol. Pyruvate kinase(3) (EC 2.7.1.40), encoded by WP_027882347.1.
- ADP + Reduced thioredoxin => DADP + H2O + Oxidized thioredoxin in the cytosol. Ribonucleoside-diphosphate reductase (ADP) (EC 1.17.4.1), encoded by WP_027881157.1 or WP_027881637.1 or WP_036270093.1.
- ATP + DAMP <=> ADP + DADP in the cytosol. Deoxyadenylate kinase (EC 2.7.4.3), encoded by WP_027882088.1 or WP_027883338.1.
- ATP + DADP <=> ADP + DATP in the cytosol. Nucleoside-diphosphate kinase (ATP:dADP) (EC 2.7.4.6), encoded by WP_027883580.1.
- DATP + H+ + H2O => DITP + Ammonium in the cytosol. DATP amine hydrolysis (spontaneous), spontaneous (no gene).
- DITP + H2O => DIDP + H+ + Phosphate in the cytosol. Nucleoside-triphosphatase (dITP), encoded by WP_027883510.1.
- DITP + H2O => DIMP + H+ + Diphosphate in the cytosol. Nucleoside triphosphate pyrophosphorylase (ditp) (EC 3.6.1.66), encoded by WP_027882116.1.
- DIMP + H2O => Deoxyinosine + Phosphate in the cytosol. 5'-nucleotidase (dIMP), no gene assigned.
- DATP + H2O => DAMP + H+ + Diphosphate in the cytosol. Nucleoside triphosphate pyrophosphorylase (datp) (EC 3.6.1.19), encoded by WP_027882152.1.
- DAMP + H2O => Deoxyadenosine + Phosphate in the cytosol. 5'-nucleotidase (dAMP) (EC 3.1.3.89), encoded by WP_027881959.1.
- GDP + Reduced thioredoxin => DGDP + H2O + Oxidized thioredoxin in the cytosol. Ribonucleoside-diphosphate reductase (GDP) (EC 1.17.4.1), encoded by WP_027881157.1 or WP_027881637.1 or WP_036270093.1.
- ATP + DGMP <=> ADP + DGDP in the cytosol. Deoxyguanylate kinase (dGMP:ATP) (EC 2.7.4.8), encoded by WP_027881635.1.
- ATP + DGDP <=> ADP + DGTP in the cytosol. Nucleoside-diphosphate kinase (ATP:dGDP) (EC 2.7.4.6), encoded by WP_027883580.1.
- DGTP + H2O => DGMP + H+ + Diphosphate in the cytosol. Nucleoside triphosphate pyrophosphorylase (dgtp) (EC 3.6.1.19), encoded by WP_027882152.1.
- DGMP + H2O => Deoxyguanosine + Phosphate in the cytosol. 5'-nucleotidase (dGMP) (EC 3.1.3.89), encoded by WP_027881959.1.
- DGTP + H2O => Deoxyguanosine + Inorganic triphosphate in the cytosol. Nucleoside triphosphate tripolyhydrolase (EC 3.1.5.1), encoded by WP_027881973.1.
- Reduced thioredoxin + UDP => DUDP + H2O + Oxidized thioredoxin in the cytosol. Ribonucleoside-diphosphate reductase (UDP) (EC 1.17.4.1), encoded by WP_027881157.1 or WP_027881637.1 or WP_036270093.1.

Subsystem: Nucleotide Salvage Pathway